Organism: Oryza sativa Kitaake
Source: MapMan bin assignment (PLAZA 5.0)

Genes assigned to this bin (1):
- OsKitaake05g281200

MapMan bin: RNA biosynthesis > organelle machinery > RNA polymerase activities > plastid-encoded RNA polymerase (PEP) complex > essential co-factor components > component PAP7/TAC14
Identifier: 15.6.1.2.2.7
Parent bin: RNA biosynthesis > organelle machinery > RNA polymerase activities > plastid-encoded RNA polymerase (PEP) complex > essential co-factor components
